Pathway: Inositol phosphate metabolism - Sinorhizobium kummerowiae
KEGG pathway skm00562
Organism: Sinorhizobium kummerowiae (Prokaryotes > Bacteria > Alphaproteobacteria > Sinorhizobium)
The steps and any description are KEGG's general ones. This genome's genes are matched to them by orthology.
Class: Metabolism > Carbohydrate metabolism

Reactions:
1D-myo-Inositol 3-phosphate => myo-Inositol. 1D-myo-Inositol 3-phosphate + H2O <=> myo-Inositol + Orthophosphate (R01187, EC 3.1.3.25). Catalysed by myo-inositol-1(or 4)-monophosphatase: PZL22_000927, PZL22_000936, PZL22_001126, PZL22_003082, PZL22_004418, PZL22_005549.
Inositol 1-phosphate => myo-Inositol. Inositol 1-phosphate + H2O <=> myo-Inositol + Orthophosphate (R01185, EC 3.1.3.25). Catalysed by myo-inositol-1(or 4)-monophosphatase: PZL22_000927, PZL22_000936, PZL22_001126, PZL22_003082, PZL22_004418, PZL22_005549.
myo-Inositol <=> 2,4,6/3,5-Pentahydroxycyclohexanone. myo-Inositol + NAD+ <=> 2,4,6/3,5-Pentahydroxycyclohexanone + NADH + H+ (R01183, EC 1.1.1.18). Catalysed by myo-inositol 2-dehydrogenase / D-chiro-inositol 1-dehydrogenase: iolG (PZL22_000414), PZL22_006002.
2,4,6/3,5-Pentahydroxycyclohexanone <=> 3D-3,5/4-Trihydroxycyclohexane-1,2-dione. 2,4,6/3,5-Pentahydroxycyclohexanone <=> 3D-3,5/4-Trihydroxycyclohexane-1,2-dione + H2O (R02782, EC 4.2.1.44). Catalysed by inosose dehydratase: iolE (PZL22_003969), iolE (PZL22_005999).
3D-3,5/4-Trihydroxycyclohexane-1,2-dione => 5-Deoxy-D-glucuronate. 3D-3,5/4-Trihydroxycyclohexane-1,2-dione + H2O <=> 5-Deoxy-D-glucuronate (R08603, EC 3.7.1.22). Catalysed by 3D-(3,5/4)-trihydroxycyclohexane-1,2-dione acylhydrolase (decyclizing): iolD (PZL22_003970).
5-Deoxy-D-glucuronate <=> 2-Deoxy-5-keto-D-gluconic acid (R08503, EC 5.3.1.30). Catalysed by 5-deoxy-glucuronate isomerase: iolB (PZL22_003968).
2-Deoxy-5-keto-D-gluconic acid => 2-Deoxy-5-keto-D-gluconic acid 6-phosphate. 2-Deoxy-5-keto-D-gluconic acid + ATP <=> 2-Deoxy-5-keto-D-gluconic acid 6-phosphate + ADP (R05661, EC 2.7.1.92). Catalysed by 5-dehydro-2-deoxygluconokinase: iolC (PZL22_003971).
3-Oxopropanoate => Acetyl-CoA. 3-Oxopropanoate + CoA + NAD+ <=> Acetyl-CoA + CO2 + NADH + H+ (R00705, EC 1.2.1.18, 1.2.1.27). Catalysed by malonate-semialdehyde dehydrogenase (acetylating) / methylmalonate-semialdehyde dehydrogenase: PZL22_004327.
3-Oxopropanoate => Acetyl-CoA. 3-Oxopropanoate + CoA + NADP+ <=> Acetyl-CoA + CO2 + NADPH + H+ (R00706, EC 1.2.1.18). Catalysed by malonate-semialdehyde dehydrogenase (acetylating) / methylmalonate-semialdehyde dehydrogenase: PZL22_004327.
Glycerone phosphate => D-Glyceraldehyde 3-phosphate. D-Glyceraldehyde 3-phosphate <=> Glycerone phosphate (R01015, EC 5.3.1.1). Catalysed by triosephosphate isomerase (TIM): tpiA (PZL22_001598).
myo-Inositol 4-phosphate => myo-Inositol. myo-Inositol 4-phosphate + H2O <=> myo-Inositol + Orthophosphate (R01186, EC 3.1.3.25). Catalysed by myo-inositol-1(or 4)-monophosphatase: PZL22_000927, PZL22_000936, PZL22_001126, PZL22_003082, PZL22_004418, PZL22_005549.
D-Glucose 6-phosphate <=> 1D-myo-Inositol 3-phosphate (R07324, EC 5.5.1.4). Catalysed by myo-inositol-1-phosphate synthase: PZL22_001019.
1D-chiro-Inositol <=> 1-Keto-D-chiro-inositol. 1D-chiro-Inositol + NAD+ <=> 1-Keto-D-chiro-inositol + NADH + H+ (R09951, EC 1.1.1.369). Catalysed by myo-inositol 2-dehydrogenase / D-chiro-inositol 1-dehydrogenase: iolG, PZL22_006002.
1-Keto-D-chiro-inositol <=> 2,4,6/3,5-Pentahydroxycyclohexanone (R09952, EC 5.3.99.11). Catalysed by 2-keto-myo-inositol isomerase: PZL22_000631.

Compounds on the reference map, across all species:
Acetyl-CoA; D-Glucose 6-phosphate; Glycerone phosphate; D-Glyceraldehyde 3-phosphate; myo-Inositol; D-Glucuronate; 3-Oxopropanoate; D-Tagaturonate; 1,2-Diacyl-sn-glycerol; 2,4,6/3,5-Pentahydroxycyclohexanone; Inositol 1-phosphate; 1-Phosphatidyl-D-myo-inositol; Phytic acid; 1D-myo-Inositol 1,4-bisphosphate; 1D-myo-Inositol 1,3,4-trisphosphate; D-myo-Inositol 1,4,5-trisphosphate; 1D-myo-Inositol 1,3,4,5-tetrakisphosphate; 1-Phosphatidyl-1D-myo-inositol 4-phosphate; 1D-myo-Inositol 1,3,4,5,6-pentakisphosphate; myo-Inositol 4-phosphate; D-Bornesitol; L-Bornesitol; 1D-myo-Inositol 3-phosphate; D-myo-Inositol 1,3-bisphosphate; D-myo-Inositol 3,4-bisphosphate; 3D-3,5/4-Trihydroxycyclohexane-1,2-dione; 1D-myo-Inositol 1,3,4,6-tetrakisphosphate; 1D-myo-Inositol 3,4,5,6-tetrakisphosphate; 1-Phosphatidyl-1D-myo-inositol 3-phosphate; D-myo-Inositol 1,2,4,5,6-pentakisphosphate; Inositol 1,2,3,5,6-pentakisphosphate; 1-Phosphatidyl-D-myo-inositol 4,5-bisphosphate; Phosphatidylinositol-3,4,5-trisphosphate; scyllo-Inositol; 2-Deoxy-5-keto-D-gluconic acid; 2-Deoxy-5-keto-D-gluconic acid 6-phosphate; 1-Phosphatidyl-1D-myo-inositol 3,4-bisphosphate; 1D-myo-Inositol 1,4,5,6-tetrakisphosphate; 1-Phosphatidyl-1D-myo-inositol 3,5-bisphosphate; 1-Phosphatidyl-1D-myo-inositol 5-phosphate; 5-Deoxy-D-glucuronate; CDP-1L-myo-inositol; Bis(1L-myo-inositol)-3,1'-phosphate 1-phosphate; 1D-chiro-Inositol; 1-Keto-D-chiro-inositol; 3-Dehydro-scyllo-inosose; 5-Dehydro-L-gluconate

Related pathways:
Glycolysis / Gluconeogenesis; Citrate cycle (TCA cycle); Pentose and glucuronate interconversions; Glycerophospholipid metabolism
